Pathway: Teichoic acid biosynthesis - Ilumatobacter coccineus
KEGG pathway aym00552
Organism: Ilumatobacter coccineus (Prokaryotes > Bacteria > Actinomycetota > Ilumatobacter)
Genes are placed on KEGG's reference pathway by orthology. The organism may not use every step.
Only part of this genome's gene assignments is listed here.
Class: Metabolism > Glycan biosynthesis and metabolism

[Reactions]
  di-trans,poly-cis-Undecaprenyl diphosphate => di-trans,poly-cis-Undecaprenyl phosphate. di-trans,poly-cis-Undecaprenyl diphosphate + H2O <=> di-trans,poly-cis-Undecaprenyl phosphate + Orthophosphate (R05627, EC 3.6.1.27). Catalysed by undecaprenyl-diphosphatase: uppP (YM304_10970).
  UDP-N-acetyl-D-glucosamine + di-trans,poly-cis-Undecaprenyl phosphate => N-Acetyl-alpha-D-glucosaminyl-diphospho-ditrans,octacis-undecaprenol. UDP-N-acetyl-D-glucosamine + di-trans,poly-cis-Undecaprenyl phosphate <=> N-Acetyl-alpha-D-glucosaminyl-diphospho-ditrans,octacis-undecaprenol + UMP (R12859, EC 2.7.8.33). Catalysed by UDP-GlcNAc:undecaprenyl-phosphate/decaprenyl-phosphate GlcNAc-1-phosphate transferase: wecA (YM304_10560).
  N-Acetyl-alpha-D-glucosaminyl-diphospho-ditrans,octacis-undecaprenol + UDP-N-acetyl-D-mannosamine => N-Acetyl-beta-D-mannosaminyl-(1->4)-N-acetyl-alpha-D-glucosaminyl-diphospho-ditrans,octacis-undecaprenol. UDP-N-acetyl-D-mannosamine + N-Acetyl-alpha-D-glucosaminyl-diphospho-ditrans,octacis-undecaprenol <=> N-Acetyl-beta-D-mannosaminyl-(1->4)-N-acetyl-alpha-D-glucosaminyl-diphospho-ditrans,octacis-undecaprenol + UDP (R06129, EC 2.4.1.187). Catalysed by N-acetylglucosaminyldiphosphoundecaprenol N-acetyl-beta-D-mannosaminyltransferase: YM304_14500.
